UDP-N-acetyl-alpha-D-glucosamine biosynthesis in Enterovirga aerilata

Class: Nucleotide-sugar biosynthesis. Proteins placed by automatic annotation (unreviewed entries).

Sub-pathway: UDP-N-acetyl-alpha-D-glucosamine from N-acetyl-alpha-D-glucosamine 1-phosphate
Step 1 of 1: UDP-N-acetylglucosamine diphosphorylase (EC 2.7.7.23); glucosamine-1-phosphate N-acetyltransferase (EC 2.3.1.157). Genes: glmU (HJG44_06535, A0A849I7K3)
  N-acetyl-alpha-D-glucosamine 1-phosphate + UTP + H(+) = UDP-N-acetyl-alpha-D-glucosamine + diphosphate [RHEA:13509]
  alpha-D-glucosamine 1-phosphate + acetyl-CoA = N-acetyl-alpha-D-glucosamine 1-phosphate + CoA + H(+) [RHEA:13725]
